Organism: Lathyrus sativus

Inferred computationally, by protein orthology, from the curated rice pathway; names of forms and residue numbers follow that pathway's proteins.

Steps, following the curated links (steps without a link are placed after those that make their inputs):

1. (4alpha)-methyl-(5alpha)-ergosta-8,14,24(28)-trien-3beta-ol+NADPH->4alpha-methylfecosterol+NADP+
(4alpha)-methyl-(5alpha)-ergosta-8,14,24(28)-trien-3beta-ol + NADPH => 4alpha-methylfecosterol + NADP+
Takes place in: cytosol
Enzyme or catalyst: gene-LATHSAT_LOCUS24081, Delta14-sterol reductase activity (EC 1.3.1.70)
Followed by: step 2

2. 4alpha-methylfecosterol->24-methylenelophenol
4alpha-methylfecosterol => 24-methylenelophenol
Takes place in: cytosol
Enzyme or catalyst: gene-LATHSAT_LOCUS3737, cholestenol delta-isomerase activity (EC 5.3.3.5)
Where:
  24-methylenelophenol = 24-methylidenelophenol
Followed by: step 3

3. 24-methylenesterol C-methyltransferase
24-methylenelophenol + AdoMet => 24-ethylidenelophenol + AdoHcy
Takes place in: cytosol
Enzyme or catalyst: gene-LATHSAT_LOCUS22026, 24-methylenesterol C-methyltransferase activity (EC 2.1.1.143)
Where:
  AdoMet = S-adenosyl-L-methionine zwitterion
  24-ethylidenelophenol = (Z)-24-ethylidenelophenol
  AdoHcy = S-adenosyl-L-homocysteine zwitterion

4. Farnesyl-diphosphate farnesyltransferase
FAPP => PPi + PSQPP
Takes place in: cytosol
Enzyme or catalyst: gene-LATHSAT_LOCUS28803, obsolete farnesyl-diphosphate farnesyltransferase activity (EC 2.5.1.21)
Where:
  FAPP = 2-trans,6-trans-farnesyl diphosphate(3-)
  PSQPP = presqualene diphosphate
Followed by: step 5

5. presqualene diphosphate+NAD(P)H->squalene+NAD(P)++diphosphate
PSQPP + NAD(P)H => SQNE + NAD(P)+ + PPi
Takes place in: cytosol
Enzyme or catalyst: gene-LATHSAT_LOCUS28803, obsolete farnesyl-diphosphate farnesyltransferase activity (EC 2.5.1.21)
Where:
  NAD(P)H = any of NADH, NADPH
  SQNE = squalene
  NAD(P)+ = any of NAD+, NADP+

6. S-adenosyl-L-methionine+cycloartenol->S-adenosyl-L-homocysteine+24-methylenecycloartenol
AdoMet + cycloartenol => AdoHcy + 24-methylenecycloartenol
Takes place in: cytosol
Enzyme or catalyst: gene-LATHSAT_LOCUS18282, sterol 24-C-methyltransferase activity (EC 2.1.1.41)

7. 5-dehydro episterol+NADPH->24-methylenecholesterol+NADP+
5-dehydro episterol + NADPH => 24-methylenecholesterol + NADP+
Takes place in: cytosol
Enzyme or catalyst: gene-LATHSAT_LOCUS26886, 7-dehydrocholesterol reductase activity (EC 1.3.1.21)

Members (6): gene-LATHSAT_LOCUS18282, gene-LATHSAT_LOCUS22026, gene-LATHSAT_LOCUS24081, gene-LATHSAT_LOCUS26886, gene-LATHSAT_LOCUS28803, gene-LATHSAT_LOCUS3737

These steps make up the pathway: Sterol biosynthesis
Plant Reactome R-LST-1119370; GO: sterol biosynthetic process (GO:0016126)

Parent pathway: Secondary metabolism